Organism: Actinacidiphila reveromycinica. Proteins placed by automatic annotation (unreviewed entries).

Sub-pathway: acetyl-CoA from acetate
Step 1 of 2: acetate kinase (EC 2.7.2.1). Genes: ackA (RVR_7246, A0A7U3UWY0)
  acetate + ATP = acetyl phosphate + ADP [RHEA:11352]
Step 2 of 2: phosphate acetyltransferase (EC 2.3.1.8). Genes: RVR_7244 (A0A7U3UU03)
  acetyl-CoA + phosphate = acetyl phosphate + CoA [RHEA:19521]

Pathway: acetyl-CoA biosynthesis (metabolic intermediate biosynthesis) in Actinacidiphila reveromycinica.
